Protein modification > phosphorylation > TKL protein kinase superfamily > protein kinase (MAP3K-RAF)
Oryza sativa Kitaake, MapMan bin assignment (PLAZA 5.0)

Identifier: 18.4.1.30
Parent bin: Protein modification > phosphorylation > TKL protein kinase superfamily

Genes assigned to this bin (46):
- OsKitaake07g240600
- OsKitaake03g266500
- OsKitaake03g243800
- OsKitaake10g106400
- OsKitaake06g226100
- OsKitaake04g255400
- OsKitaake06g056600
- OsKitaake06g090400
- OsKitaake02g360400
- OsKitaake05g229000
- OsKitaake06g116900
- OsKitaake09g203500
- OsKitaake12g197600
- OsKitaake06g288500
- OsKitaake07g122600
- OsKitaake01g071800
- OsKitaake05g274700
- OsKitaake02g058500
- OsKitaake01g431200
- OsKitaake11g231600
- OsKitaake09g184100
- OsKitaake02g230000
- OsKitaake03g389700
- OsKitaake08g071300
- OsKitaake02g103900
- OsKitaake12g047400
- OsKitaake12g203900
- OsKitaake01g005700
- OsKitaake02g241700
- OsKitaake06g243300
- OsKitaake02g192400
- OsKitaake12g132600
- OsKitaake02g015900
- OsKitaake03g209100
- OsKitaake09g116900
- OsKitaake06g232300
- OsKitaake01g257200
- OsKitaake08g002400
- OsKitaake03g046900
- OsKitaake01g276400
- OsKitaake01g323100
- OsKitaake07g139200
- OsKitaake12g177800
- OsKitaake02g330300
- OsKitaake03g335900
- OsKitaake04g317500
